A KEGG organism pathway
Organism: Vespa crabro (European hornet) (Eukaryotes > Animals > Insects > Hymenoptera)
Derived from the reference map by orthology, which does not show that the pathway is active here.

[Reaction sequence 1]
(1) L-Tyrosine <=> 3-(4-Hydroxyphenyl)pyruvate. L-Tyrosine + 2-Oxoglutarate <=> 3-(4-Hydroxyphenyl)pyruvate + L-Glutamate (R00734, EC 2.6.1.1, 2.6.1.5). Catalysed by tyrosine aminotransferase: Tat (124428879); aspartate aminotransferase, cytoplasmic: Got1 (124423101); aspartate aminotransferase, mitochondrial: Got2 (124424054).
(2) 3-(4-Hydroxyphenyl)pyruvate => Homogentisate. 3-(4-Hydroxyphenyl)pyruvate + Oxygen <=> Homogentisate + CO2 (R02521, EC 1.13.11.27). Catalysed by 4-hydroxyphenylpyruvate dioxygenase: Hpd (124422526).
(3) Homogentisate => 4-Maleylacetoacetate. Homogentisate + Oxygen <=> 4-Maleylacetoacetate (R02519, EC 1.13.11.5). Catalysed by homogentisate 1,2-dioxygenase: hgo (124429310).
(4) 4-Maleylacetoacetate <=> 4-Fumarylacetoacetate (R03181, EC 5.2.1.2). Catalysed by maleylacetoacetate isomerase: 124424231.
(5) 4-Fumarylacetoacetate => Acetoacetate + Fumarate. Acetoacetate + Fumarate <=> 4-Fumarylacetoacetate + H2O (R01364, EC 3.7.1.2). Catalysed by fumarylacetoacetase: Faa (124428496).

[Reaction sequence 2 (genes listed for only part of it)]
(1) L-Tyrosine => 3,4-Dihydroxy-L-phenylalanine. Tetrahydrobiopterin + L-Tyrosine + Oxygen <=> 3,4-Dihydroxy-L-phenylalanine + Dihydrobiopterin + H2O (R01815, EC 1.14.16.2). Catalysed by tyrosine 3-monooxygenase: ple (124430347).
(2) 3,4-Dihydroxy-L-phenylalanine => Dopamine. 3,4-Dihydroxy-L-phenylalanine <=> Dopamine + CO2 (R02080, EC 4.1.1.28). Catalysed by aromatic-L-amino-acid/L-tryptophan decarboxylase: 124423514, Ddc (124428878).
(3) Dopamine => L-Noradrenaline. Dopamine + 2 Ascorbate + Oxygen <=> L-Noradrenaline + 2 Monodehydroascorbate + H2O (R02535, EC 1.14.17.1). Catalysed by dopamine beta-monooxygenase: Tbh (124431097).
(4) L-Noradrenaline => L-Adrenaline. Reaction R02533. No gene is listed for this step.

[Further reactions]
- 3,4-Dihydroxyphenylacetaldehyde => 3,4-Dihydroxyphenylacetate. 3,4-Dihydroxyphenylacetaldehyde + NAD+ + H2O <=> 3,4-Dihydroxyphenylacetate + NADH + H+ (R03300, EC 1.2.1.5). Catalysed by aldehyde dehydrogenase (NAD(P)+): Aldh-III (124425917).
- 3,4-Dihydroxyphenylacetaldehyde => 3,4-Dihydroxyphenylacetate. 3,4-Dihydroxyphenylacetaldehyde + NADP+ + H2O <=> 3,4-Dihydroxyphenylacetate + NADPH + H+ (R03302, EC 1.2.1.5). Catalysed by aldehyde dehydrogenase (NAD(P)+): Aldh-III.
- L-Tyrosine => Tyramine. L-Tyrosine <=> Tyramine + CO2 (R00736, EC 4.1.1.28). Catalysed by aromatic-L-amino-acid/L-tryptophan decarboxylase: 124423514, Ddc.
- 4-Hydroxyphenylacetaldehyde <=> 4-Hydroxyphenylacetate. 4-Hydroxyphenylacetaldehyde + NAD+ + H2O <=> 4-Hydroxyphenylacetate + NADH + H+ (R02695, EC 1.2.1.5). Catalysed by aldehyde dehydrogenase (NAD(P)+): Aldh-III.
- 4-Hydroxyphenylacetaldehyde <=> 4-Hydroxyphenylacetate. 4-Hydroxyphenylacetaldehyde + NADP+ + H2O <=> 4-Hydroxyphenylacetate + NADPH + H+ (R02697, EC 1.2.1.5). Catalysed by aldehyde dehydrogenase (NAD(P)+): Aldh-III.
- 3-Methoxy-4-hydroxyphenylacetaldehyde => Homovanillate. 3-Methoxy-4-hydroxyphenylacetaldehyde + NAD+ + H2O <=> Homovanillate + NADH + H+ (R04888, EC 1.2.1.5). Catalysed by aldehyde dehydrogenase (NAD(P)+): Aldh-III.
- 3-Methoxy-4-hydroxyphenylacetaldehyde => Homovanillate. 3-Methoxy-4-hydroxyphenylacetaldehyde + NADP+ + H2O <=> Homovanillate + NADPH + H+ (R04889, EC 1.2.1.5). Catalysed by aldehyde dehydrogenase (NAD(P)+): Aldh-III.
- 3,4-Dihydroxymandelaldehyde <=> 3,4-Dihydroxymandelate. 3,4-Dihydroxymandelaldehyde + NAD+ + H2O <=> 3,4-Dihydroxymandelate + NADH + H+ (R04882, EC 1.2.1.5). Catalysed by aldehyde dehydrogenase (NAD(P)+): Aldh-III.
- 3,4-Dihydroxymandelaldehyde <=> 3,4-Dihydroxymandelate. 3,4-Dihydroxymandelaldehyde + NADP+ + H2O <=> 3,4-Dihydroxymandelate + NADPH + H+ (R04883, EC 1.2.1.5). Catalysed by aldehyde dehydrogenase (NAD(P)+): Aldh-III.
- 3-Methoxy-4-hydroxyphenylglycolaldehyde => 3-Methoxy-4-hydroxymandelate. 3-Methoxy-4-hydroxyphenylglycolaldehyde + NAD+ + H2O <=> 3-Methoxy-4-hydroxymandelate + NADH + H+ (R04891, EC 1.2.1.5). Catalysed by aldehyde dehydrogenase (NAD(P)+): Aldh-III.
- 3-Methoxy-4-hydroxyphenylglycolaldehyde => 3-Methoxy-4-hydroxymandelate. 3-Methoxy-4-hydroxyphenylglycolaldehyde + NADP+ + H2O <=> 3-Methoxy-4-hydroxymandelate + NADPH + H+ (R04892, EC 1.2.1.5). Catalysed by aldehyde dehydrogenase (NAD(P)+): Aldh-III.
- 3,4-Dihydroxyphenylethyleneglycol <=> 3,4-Dihydroxymandelaldehyde. 3,4-Dihydroxyphenylethyleneglycol + NAD+ <=> 3,4-Dihydroxymandelaldehyde + NADH + H+ (R04880, EC 1.1.1.1). Catalysed by S-(hydroxymethyl)glutathione dehydrogenase / alcohol dehydrogenase: Fdh (124429580).

[Other genes on the map]
- 124429890: aromatic-L-amino-acid decarboxylase-like [K22329; EC 4.1.1.25]
- 124429892: tyrosine decarboxylase-like [K22329; EC 4.1.1.25]

This pathway is Tyrosine metabolism - Vespa crabro (European hornet).
KEGG pathway vcrb00350
Class: Metabolism > Amino acid metabolism

[Modules complete in this genome]
- Tyrosine degradation, tyrosine => homogentisate (M00044)
